A KEGG organism pathway
Organism: Jeotgalibaca sp. PTS2502 (Prokaryotes > Bacteria > Bacilli > Jeotgalibaca)
The steps and any description are KEGG's general ones. This genome's genes are matched to them by orthology.

Reaction sequence 1 (genes listed for only part of it):
1) 5-Phospho-alpha-D-ribose 1-diphosphate <=> 1-(5-Phospho-D-ribosyl)-ATP. 1-(5-Phospho-D-ribosyl)-ATP + Diphosphate <=> ATP + 5-Phospho-alpha-D-ribose 1-diphosphate (R01071, EC 2.4.2.17). Catalysed by ATP phosphoribosyltransferase: BW721_06310.
2) 1-(5-Phospho-D-ribosyl)-ATP => Phosphoribosyl-AMP. Reaction R04035. No gene is listed for this step.
3) Phosphoribosyl-AMP => 5-(5-Phospho-D-ribosylaminoformimino)-1-(5-phosphoribosyl)-imidazole-4-carboxamide. Reaction R04037. No gene is listed for this step.
4) 5-(5-Phospho-D-ribosylaminoformimino)-1-(5-phosphoribosyl)-imidazole-4-carboxamide <=> N-(5'-Phospho-D-1'-ribulosylformimino)-5-amino-1-(5''-phospho-D-ribosyl)-4-imidazolecarboxamide (R04640, EC 5.3.1.16). Catalysed by phosphoribosylformimino-5-aminoimidazole carboxamide ribotide isomerase: BW721_06290.
5) N-(5'-Phospho-D-1'-ribulosylformimino)-5-amino-1-(5''-phospho-D-ribosyl)-4-imidazolecarboxamide => D-erythro-1-(Imidazol-4-yl)glycerol 3-phosphate. N-(5'-Phospho-D-1'-ribulosylformimino)-5-amino-1-(5''-phospho-D-ribosyl)-4-imidazolecarboxamide + L-Glutamine <=> D-erythro-1-(Imidazol-4-yl)glycerol 3-phosphate + 1-(5'-Phosphoribosyl)-5-amino-4-imidazolecarboxamide + L-Glutamate (R04558, EC 4.3.2.10). Catalysed by imidazole glycerol-phosphate synthase subunit HisF: BW721_06285.
6) D-erythro-1-(Imidazol-4-yl)glycerol 3-phosphate => 3-(Imidazol-4-yl)-2-oxopropyl phosphate. D-erythro-1-(Imidazol-4-yl)glycerol 3-phosphate <=> 3-(Imidazol-4-yl)-2-oxopropyl phosphate + H2O (R03457, EC 4.2.1.19). Catalysed by imidazoleglycerol-phosphate dehydratase: BW721_06295.
7) 3-(Imidazol-4-yl)-2-oxopropyl phosphate <=> L-Histidinol phosphate. L-Histidinol phosphate + 2-Oxoglutarate <=> 3-(Imidazol-4-yl)-2-oxopropyl phosphate + L-Glutamate (R03243, EC 2.6.1.9). Catalysed by histidinol-phosphate aminotransferase: BW721_06300.
8) L-Histidinol phosphate => L-Histidinol. L-Histidinol phosphate + H2O <=> L-Histidinol + Orthophosphate (R03013, EC 3.1.3.15). Catalysed by histidinol-phosphatase (PHP family): BW721_00245, BW721_06280.
9) L-Histidinol => L-Histidinal. L-Histidinol + NAD+ <=> L-Histidinal + NADH + H+ (R03012, EC 1.1.1.23). Catalysed by histidinol dehydrogenase: BW721_06305.
10) L-Histidinal => L-Histidine. L-Histidinal + H2O + NAD+ <=> L-Histidine + NADH + H+ (R01163, EC 1.1.1.23). Catalysed by histidinol dehydrogenase: BW721_06305.

Further reactions:
- Imidazole-4-acetaldehyde => Imidazole-4-acetate. Imidazole-4-acetaldehyde + NAD+ + H2O <=> Imidazole-4-acetate + NADH + H+ (R04065, EC 1.2.1.3). Catalysed by aldehyde dehydrogenase (NAD+): BW721_07805.

Name of this pathway: Histidine metabolism - Jeotgalibaca sp. PTS2502
KEGG pathway jep00340
Class: Metabolism > Amino acid metabolism
